# Ether lipid metabolism - Neisseria shayeganii
KEGG pathway nsg00565
Organism: Neisseria shayeganii (Prokaryotes > Bacteria > Betaproteobacteria > Neisseria)
Genes are placed on KEGG's reference pathway by orthology. The organism may not use every step.
Class: Metabolism > Lipid metabolism

Reactions
  O-1-Alk-1-enyl-2-acyl-sn-glycero-3-phosphoethanolamine => 1-(1-Alkenyl)-sn-glycero-3-phosphoethanolamine. O-1-Alk-1-enyl-2-acyl-sn-glycero-3-phosphoethanolamine + H2O <=> 1-(1-Alkenyl)-sn-glycero-3-phosphoethanolamine + Carboxylate (R07379, EC 3.1.1.4). Catalysed by phospholipase A1/A2: H3L94_06015.
  1-Radyl-2-acyl-sn-glycero-3-phosphocholine => 1-Organyl-2-lyso-sn-glycero-3-phosphocholine. 1-Radyl-2-acyl-sn-glycero-3-phosphocholine + H2O <=> 1-Organyl-2-lyso-sn-glycero-3-phosphocholine + Carboxylate (R07387, EC 3.1.1.4). Catalysed by phospholipase A1/A2: H3L94_06015.
